UMP biosynthesis via salvage pathway in Natronococcus amylolyticus DSM 10524

Class: Pyrimidine metabolism. Proteins placed by automatic annotation (unreviewed entries).

Sub-pathway: UMP from uracil
Step 1 of 1: uracil phosphoribosyltransferase (EC 2.4.2.9). Genes: upp (C491_06858, L9XCR3)
  UMP + diphosphate = 5-phospho-alpha-D-ribose 1-diphosphate + uracil [RHEA:13017]

Sub-pathway: UMP from uridine
Step 1 of 1: uridine/cytidine kinase (EC 2.7.1.48). Genes: C491_04931 (L9XD93)
  uridine + ATP = UMP + ADP + H(+) [RHEA:16825]
  cytidine + ATP = CMP + ADP + H(+) [RHEA:24674]
